Organism: Lacibacter cauensis. Proteins placed by automatic annotation (unreviewed entries).

Sub-pathway: chorismate from D-erythrose 4-phosphate and phosphoenolpyruvate
Step 3 of 7: 3-dehydroquinate dehydratase (EC 4.2.1.10). Genes: aroQ (IQ13_3776, A0A562SDQ7)
  3-dehydroquinate = 3-dehydroshikimate + H2O [RHEA:21096]
Step 5 of 7: shikimate kinase (EC 2.7.1.71). Genes: aroK (IQ13_3947, A0A562SA50)
  shikimate + ATP = 3-phosphoshikimate + ADP + H(+) [RHEA:13121]
Step 6 of 7: 3-phosphoshikimate 1-carboxyvinyltransferase (EC 2.5.1.19). Genes: aroA (IQ13_1990, A0A562SRK2)
  3-phosphoshikimate + phosphoenolpyruvate = 5-O-(1-carboxyvinyl)-3-phosphoshikimate + phosphate [RHEA:21256]
Step 7 of 7: chorismate synthase (EC 4.2.3.5). Genes: aroC (IQ13_1991, A0A562SRN8)
  5-O-(1-carboxyvinyl)-3-phosphoshikimate = chorismate + phosphate [RHEA:21020]

Pathway: chorismate biosynthesis (metabolic intermediate biosynthesis) in Lacibacter cauensis.
